EMBL GEMs Neisseria zoodegmatis DSM 21643: Aromatic Compounds Degradation, Toluene Pathway
Organism: Neisseria zoodegmatis DSM 21643
17 reactions and 7 genes.
The model file names no subsystems; reactions are grouped by the subsystem or pathway that their identifiers have in BiGG, VMH, KEGG or MetaCyc, so a group may be only a fragment of its pathway.

reaction | equation | compartment | EC | gene rule | PMID
CAT23DOX: Catechol 2 3 dioxygenase | O2 + Catechol -> 2-Hydroxymuconate semialdehyde | cytosol | 1.13.11.2 | WP_085363682.1 | -
HMSD: 2 Hydroxymuconate semialdehyde | H2O + Nicotinamide adenine dinucleotide + 2-Hydroxymuconate semialdehyde -> 3 H+ + Nicotinamide adenine dinucleotide - reduced + 2-Hydroxymuconate | cytosol | 1.2.1.85 | WP_085363683.1 | -
4OT: 4 oxalocrotonate tautomerase | 2-Hydroxymuconate <-> 4-oxalocrotonate | cytosol | 5.3.2.6 | WP_054600024.1 | -
4OD: 4 oxalocrotonate decarboxylase | H+ + 4-oxalocrotonate -> CO2 + 2-Oxopent-4-enoate | cytosol | - | WP_085363151.1 | -
HMSH: 2 hydroxymuconic semi aldehyde | H2O + 2-Hydroxymuconate semialdehyde -> Formate + 2 H+ + 2-Oxopent-4-enoate | cytosol | 3.7.1.9 | WP_085363657.1 | -
PXMO: Toluene monooxygenase  pWW0 | H+ + Nicotinamide adenine dinucleotide - reduced + O2 + P-methyltoluene -> H2O + Nicotinamide adenine dinucleotide + 4-methylbenzyl alcohol | cytosol | 1.14.13.- | - | -
4MBZALDH: Benzyl alcohol dehydrogenase | Nicotinamide adenine dinucleotide + 4-methylbenzyl alcohol -> H+ + Nicotinamide adenine dinucleotide - reduced + P-methylbenzaldehyde | cytosol | 1.1.1.90 | - | -
4MBZDH: Benzaldehyde dehydrogenase | H2O + Nicotinamide adenine dinucleotide + P-methylbenzaldehyde -> 2 H+ + Nicotinamide adenine dinucleotide - reduced + P-toluate | cytosol | 1.2.1.28, 1.2.1.3, 1.2.1.7 | - | -
PTOLDOX: Benzoate 1 2 dioxygenase | H+ + Nicotinamide adenine dinucleotide - reduced + O2 + P-toluate -> Nicotinamide adenine dinucleotide + Cis-1,2-Dihydroxy-4-methylcyclohexa-3,5-diene-1-carboxylate | cytosol | 1.14.12.- | - | -
DH4MCHCDH: 1 2 dihydrodihydroxybenzoate dehydrogenase | Nicotinamide adenine dinucleotide + Cis-1,2-Dihydroxy-4-methylcyclohexa-3,5-diene-1-carboxylate -> CO2 + Nicotinamide adenine dinucleotide - reduced + 4-Methylcatechol | cytosol | 1.3.1.67 | - | -
4MCAT23DOX: Catechol 2 3 dioxygenase | O2 + 4-Methylcatechol -> H+ + 2-Hydroxy-5-methyl-cis,cis-muconic semialdehyde | cytosol | 1.13.11.2 | WP_085363682.1 | -
HMSD2: 2 Hydroxymuconate semialdehyde | H2O + Nicotinamide adenine dinucleotide + 2-Hydroxy-5-methyl-cis,cis-muconic semialdehyde -> 2 H+ + Nicotinamide adenine dinucleotide - reduced + 2-Hydroxy-5-methyl-cis,cis-muconate | cytosol | 1.2.1.85 | WP_085363683.1 | -
4OT2: 4 oxalocrotonate tautomerase  pXylene | 2-Hydroxy-5-methyl-cis,cis-muconate <-> 2-oxo-5-methyl-cis-muconate | cytosol | 5.3.2.6 | WP_054600024.1 | -
4OD2: 4 oxalocrotonate decarboxylase p xylene | H+ + 2-oxo-5-methyl-cis-muconate -> CO2 + 2-Hydroxy-cis-hex-2,4-dienoate | cytosol | 4.1.1.77 | WP_085363151.1 | -
OP4ENH2: 2 oxopent 4 enoate hydratase p xylene | H2O + 2-Hydroxy-cis-hex-2,4-dienoate -> 4-Hydroxy-2-oxohexanoic acid | cytosol | 4.2.1.132 | WP_085363684.1 | -
HOPNTAL2: 4-hydroxy-2-oxopentanoate aldolase(p-xylene) | 4-Hydroxy-2-oxohexanoic acid -> Propanal + Pyruvate | cytosol | 4.1.3.43 | WP_085360803.1 | -
HMSH2: 2 hydroxymuconic semi aldehyde  p xylene | H2O + 2-Hydroxy-5-methyl-cis,cis-muconic semialdehyde -> Formate + H+ + 2-Hydroxy-cis-hex-2,4-dienoate | cytosol | 3.7.1.9 | WP_085363657.1 | -